# Selenocompound metabolism - Campylobacter insulaenigrae
KEGG pathway cis00450
Organism: Campylobacter insulaenigrae (Prokaryotes > Bacteria > Campylobacterota > Campylobacter)
Derived from the reference map by orthology, which does not show that the pathway is active here.
Class: Metabolism > Metabolism of other amino acids

[Reactions]
  Hydrogen selenide => Selenophosphoric acid. ATP + Hydrogen selenide + H2O <=> AMP + Selenophosphoric acid + Orthophosphate (R03595, EC 2.7.9.3). Catalysed by selenide, water dikinase: selD (CINS_0348).
  L-Seryl-tRNA(Sec) + Selenophosphoric acid => L-Selenocysteinyl-tRNA(Sec). L-Seryl-tRNA(Sec) + Selenophosphoric acid <=> L-Selenocysteinyl-tRNA(Sec) + Orthophosphate (R08219, EC 2.9.1.1). Catalysed by L-seryl-tRNA(Ser) seleniumtransferase: selA (CINS_1250).
  Selenate => Adenylyl selenate. ATP + Selenate <=> Diphosphate + Adenylyl selenate (R04929, EC 2.7.7.4). Catalysed by sulfate adenylyltransferase: sat (CINS_0239).
  L-Selenomethionine => Selenomethionyl-tRNA(Met). ATP + L-Selenomethionine + tRNA(Met) <=> AMP + Diphosphate + Selenomethionyl-tRNA(Met) (R04773, EC 6.1.1.10). Catalysed by methionyl-tRNA synthetase: metS (CINS_0703).
  Selenite => Hydrogen selenide. Hydrogen selenide + 3 NADP+ + 3 H2O <=> Selenite + 3 NADPH + 5 H+ (R03596, EC 1.8.1.9). Catalysed by thioredoxin reductase (NADPH): CINS_0890, trxB (CINS_1355).
  Methylselenic acid => Methaneselenol. 2 NADPH + 2 H+ + Methylselenic acid <=> 2 NADP+ + 2 H2O + Methaneselenol (R09372, EC 1.8.1.9). Catalysed by thioredoxin reductase (NADPH): CINS_0890, trxB.
